Organism: Natronorubrum halalkaliphilum. Proteins placed by automatic annotation (unreviewed entries).

Member: pyridoxal 5'-phosphate synthase (glutamine hydrolyzing) (EC 4.3.3.6). Genes: pdxS (GS429_04810, A0A6B0VJX0)
  aldehydo-D-ribose 5-phosphate + D-glyceraldehyde 3-phosphate + L-glutamine = pyridoxal 5'-phosphate + L-glutamate + phosphate + 3 H2O + H(+) [RHEA:31507]
Member: pyridoxal 5'-phosphate synthase (glutamine hydrolyzing) (EC 4.3.3.6); glutaminase (EC 3.5.1.2). Genes: pdxT (GS429_21160, A0A6B0VSZ4)
  aldehydo-D-ribose 5-phosphate + D-glyceraldehyde 3-phosphate + L-glutamine = pyridoxal 5'-phosphate + L-glutamate + phosphate + 3 H2O + H(+) [RHEA:31507]
  L-glutamine + H2O = L-glutamate + NH4(+) [RHEA:15889]

Pathway: pyridoxal 5'-phosphate biosynthesis (cofactor biosynthesis) in Natronorubrum halalkaliphilum.
